Acetyl-CoA biosynthesis in Halalkalibacter akibai JCM 9157

Class: Metabolic intermediate biosynthesis. Proteins placed by automatic annotation (unreviewed entries).

Sub-pathway: acetyl-CoA from acetate
Step 1 of 2: acetate kinase (EC 2.7.2.1). Genes: ackA (JCM9157_1183, W4QQE8)
  acetate + ATP = acetyl phosphate + ADP [RHEA:11352]
